Peptidoglycan biosynthesis in Variovorax guangxiensis

Class: Cell wall biogenesis. Proteins placed by automatic annotation (unreviewed entries).

Member: D-alanine--D-alanine ligase (EC 6.3.2.4). Genes: ddl (EAH82_07605, A0A502DWM8), ddl (GGD71_000259, A0A840FEK8)
  2 D-alanine + ATP = D-alanyl-D-alanine + ADP + phosphate + H(+) [RHEA:11224]
Member: UDP-N-acetylmuramate dehydrogenase (EC 1.3.1.98). Genes: murB (EAH82_13130, A0A502DSK0), murB (GGD71_005607, A0A840G6C9)
  UDP-N-acetyl-alpha-D-muramate + NADP(+) = UDP-N-acetyl-3-O-(1-carboxyvinyl)-alpha-D-glucosamine + NADPH + H(+) [RHEA:12248]
Member: glutamate racemase (EC 5.1.1.3). Genes: murI (EAH82_04670, A0A502E3H1), murI (GGD71_002074, A0A840FLL7)
  L-glutamate = D-glutamate [RHEA:12813]
Member: UDP-N-acetylmuramoyl-L-alanine--D-glutamate ligase (EC 6.3.2.9). Genes: murD (EAH82_07625, A0A502DWY2), murD (GGD71_000255, A0A840FRV9)
  UDP-N-acetyl-alpha-D-muramoyl-L-alanine + D-glutamate + ATP = UDP-N-acetyl-alpha-D-muramoyl-L-alanyl-D-glutamate + ADP + phosphate + H(+) [RHEA:16429]
Member: UDP-N-acetylglucosamine 1-carboxyvinyltransferase (EC 2.5.1.7). Genes: murA (EAH82_06585, A0A502DVT7), murA (GGD71_000537, A0A840FKN4)
  phosphoenolpyruvate + UDP-N-acetyl-alpha-D-glucosamine = UDP-N-acetyl-3-O-(1-carboxyvinyl)-alpha-D-glucosamine + phosphate [RHEA:18681]
Member: UDP-N-acetylmuramate--L-alanine ligase (EC 6.3.2.8). Genes: murC (EAH82_07610, A0A502DTJ9), murC (GGD71_000258, A0A840FQ72)
  UDP-N-acetyl-alpha-D-muramate + L-alanine + ATP = UDP-N-acetyl-alpha-D-muramoyl-L-alanine + ADP + phosphate + H(+) [RHEA:23372]
Member: UDP-N-acetylmuramoyl-L-alanyl-D-glutamate--2,6-diaminopimelate ligase (EC 6.3.2.13). Genes: murE (EAH82_07640, A0A502DTI8), murE (GGD71_000252, A0A840FH66)
  UDP-N-acetyl-alpha-D-muramoyl-L-alanyl-D-glutamate + meso-2,6-diaminopimelate + ATP = UDP-N-acetyl-alpha-D-muramoyl-L-alanyl-gamma-D-glutamyl-meso-2,6-diaminopimelate + ADP + phosphate + H(+) [RHEA:23676]
Member: peptidoglycan glycosyltransferase (EC 2.4.99.28). Genes: ftsW (GGD71_000256, A0A433MHB4), mrdB (GGD71_000279, A0A433MHQ0), pbpC (EAH82_16055, A0A502DMQ9), EAH82_06710 (A0A502DSQ5), rodA (EAH82_07480, A0A502DTE5), EAH82_10900 (A0A502DUW3), mtgA (EAH82_07520, A0A502DVI8), ftsW (EAH82_07620, A0A502DVK4), GGD71_000511 (A0A840FH21), mtgA (GGD71_000272, A0A840FH88), GGD71_000787 (A0A840FLE0), GGD71_003272 (A0A840FNJ0), GGD71_003190 (A0A840FSR7)
  [GlcNAc-(1->4)-Mur2Ac(oyl-L-Ala-gamma-D-Glu-L-Lys-D-Ala-D-Ala)](n)-di-trans,octa-cis-undecaprenyl diphosphate + beta-D-GlcNAc-(1->4)-Mur2Ac(oyl-L-Ala-gamma-D-Glu-L-Lys-D-Ala-D-Ala)-di-trans,octa-cis-undecaprenyl diphosphate = [GlcNAc-(1->4)-Mur2Ac(oyl-L-Ala-gamma-D-Glu-L-Lys-D-Ala-D-Ala)](n+1)-di-trans,octa-cis-undecaprenyl diphosphate + di-trans,octa-cis-undecaprenyl diphosphate + H(+) [RHEA:23708]
Member: UDP-N-acetylmuramoyl-tripeptide--D-alanyl-D-alanine ligase (EC 6.3.2.10). Genes: murF (EAH82_07635, A0A502DWA8), murF (GGD71_000253, A0A840F9Y5)
  D-alanyl-D-alanine + UDP-N-acetyl-alpha-D-muramoyl-L-alanyl-gamma-D-glutamyl-meso-2,6-diaminopimelate + ATP = UDP-N-acetyl-alpha-D-muramoyl-L-alanyl-gamma-D-glutamyl-meso-2,6-diaminopimeloyl-D-alanyl-D-alanine + ADP + phosphate + H(+) [RHEA:28374]
Member: phospho-N-acetylmuramoyl-pentapeptide-transferase (EC 2.7.8.13). Genes: mraY (GGD71_000254, A0A3S0X8H0), mraY (EAH82_07630, A0A502DWF7)
  UDP-N-acetyl-alpha-D-muramoyl-L-alanyl-gamma-D-glutamyl-meso-2,6-diaminopimeloyl-D-alanyl-D-alanine + di-trans,octa-cis-undecaprenyl phosphate = di-trans,octa-cis-undecaprenyl diphospho-N-acetyl-alpha-D-muramoyl-L-alanyl-D-glutamyl-meso-2,6-diaminopimeloyl-D-alanyl-D-alanine + UMP [RHEA:28386]
Member: undecaprenyldiphospho-muramoylpentapeptide beta-N-acetylglucosaminyltransferase (EC 2.4.1.227). Genes: murG (EAH82_07615, A0A502DTC7), murG (GGD71_000257, A0A840FJW9)
  di-trans,octa-cis-undecaprenyl diphospho-N-acetyl-alpha-D-muramoyl-L-alanyl-D-glutamyl-meso-2,6-diaminopimeloyl-D-alanyl-D-alanine + UDP-N-acetyl-alpha-D-glucosamine = di-trans,octa-cis-undecaprenyl diphospho-[N-acetyl-alpha-D-glucosaminyl-(1->4)]-N-acetyl-alpha-D-muramoyl-L-alanyl-D-glutamyl-meso-2,6-diaminopimeloyl-D-alanyl-D-alanine + UDP + H(+) [RHEA:31227]
Other members. Genes: GGD71_003703 (A0A3S0XJH1), EAH82_19165 (A0A502DGB6), mrdA (EAH82_19275, A0A502DGZ8), murJ (EAH82_15505, A0A502DNQ3), ftsI (EAH82_07645, A0A502DUF4), murJ (GGD71_000930, A0A840FF55), ftsI (GGD71_000251, A0A840FGE5), ftsI (GGD71_001980, A0A840FPI2), GGD71_004380 (A0A840FTE4), mrdA (GGD71_004042, A0A840FV05)
